L-valine biosynthesis in Streptomyces ferrugineus

Class: Amino-acid biosynthesis. Proteins placed by automatic annotation (unreviewed entries).

Sub-pathway: L-valine from pyruvate
Step 1 of 4: acetolactate synthase (EC 2.2.1.6). Genes: IM697_35715 (A0A7M2SGC8), ilvN (IM697_35710, A0A7M2SIT0)
  2 pyruvate + H(+) = (2S)-2-acetolactate + CO2 [RHEA:25249]
Step 2 of 4: ketol-acid reductoisomerase (NADP(+)) (EC 1.1.1.86); ketol-acid reductoisomerase [NAD(P)(+)] (EC 1.1.1.383). Genes: ilvC (IM697_35705, A0A7M2SGF5)
  (2R)-2,3-dihydroxy-3-methylbutanoate + NADP(+) = (2S)-2-acetolactate + NADPH + H(+) [RHEA:22068]
  (2R,3R)-2,3-dihydroxy-3-methylpentanoate + NADP(+) = (S)-2-ethyl-2-hydroxy-3-oxobutanoate + NADPH + H(+) [RHEA:13493]
Step 3 of 4: dihydroxy-acid dehydratase (EC 4.2.1.9). Genes: ilvD (IM697_41905, A0A7M2SJM5)
  (2R,3R)-2,3-dihydroxy-3-methylpentanoate = (S)-3-methyl-2-oxopentanoate + H2O [RHEA:27694]
  (2R)-2,3-dihydroxy-3-methylbutanoate = 3-methyl-2-oxobutanoate + H2O [RHEA:24809]
Step 4 of 4: branched-chain-amino-acid transaminase (EC 2.6.1.42). Genes: IM697_35625 (A0A7M2SIP8)
  L-isoleucine + 2-oxoglutarate = (S)-3-methyl-2-oxopentanoate + L-glutamate [RHEA:24801]
  L-leucine + 2-oxoglutarate = 4-methyl-2-oxopentanoate + L-glutamate [RHEA:18321]
  L-valine + 2-oxoglutarate = 3-methyl-2-oxobutanoate + L-glutamate [RHEA:24813]
Step 4 of 4: branched-chain-amino-acid transaminase (EC 2.6.1.42). Genes: IM697_42415 (A0A7M2SYR0)
  L-valine + 2-oxoglutarate = 3-methyl-2-oxobutanoate + L-glutamate [RHEA:24813]
  L-leucine + 2-oxoglutarate = 4-methyl-2-oxopentanoate + L-glutamate [RHEA:18321]
  L-isoleucine + 2-oxoglutarate = (S)-3-methyl-2-oxopentanoate + L-glutamate [RHEA:24801]
